A KEGG organism pathway
Organism: Acinetobacter seifertii (Prokaryotes > Bacteria > other Gammaproteobacteria > Acinetobacter)
Derived from the reference map by orthology, which does not show that the pathway is active here.

Interactions and regulation (reference wiring, genes placed by orthology):
- I8T81_03810 [qseC] activates I8T81_03805 [qseB] and I8T81_07050 [kdpE] by phosphorylation.
- crp/I8T81_11180 [crp] induces expression of I8T81_17965 [zur].

Genes:
- hfq (I8T81_07170): RNA chaperone Hfq [K03666]
- trpE (I8T81_17370): anthranilate synthase component I [K01657; EC 4.1.3.27]
- I8T81_05635: aminodeoxychorismate/anthranilate synthase component II [K01658; EC 4.1.3.27]
- abaI (I8T81_18150): acyl-homoserine-lactone synthase AbaI [K13061; EC 2.3.1.184]
- I8T81_18445: glycosyltransferase family 2 protein [K12990; EC 2.4.1.-]
- I8T81_08210: 3-deoxy-7-phosphoheptulonate synthase [K01626; EC 2.5.1.54]
- I8T81_10375: 3-deoxy-7-phosphoheptulonate synthase [K01626; EC 2.5.1.54]
- I8T81_03810: two-component system sensor histidine kinase PmrB [K07645; EC 2.7.13.3]
- I8T81_03805: DNA-binding response regulator PmrA [K07666]
- I8T81_07050: response regulator transcription factor [K07667]
- I8T81_17690: long-chain-fatty-acid--CoA ligase [K01897; EC 6.2.1.3]
- I8T81_11180: Crp/Fnr family transcriptional regulator [K10914]
- crp (I8T81_13180): cAMP-activated global transcriptional regulator CRP [K10914]
- I8T81_17965: transcriptional repressor [K09823]
- ribA (I8T81_02105): GTP cyclohydrolase II [K01497; EC 3.5.4.25]
- ribD (I8T81_17615): bifunctional diaminohydroxyphosphoribosylaminopyrimidine deaminase/5-amino-6-(5-phosphoribosylamino)uracil reductase RibD [K11752; EC 3.5.4.26, 1.1.1.193]
- I8T81_08955: DMT family transporter [K09936]
- I8T81_08960: DMT family transporter [K09936]
- I8T81_16765: DMT family transporter [K09936]
- adeK (I8T81_03875): multidrug efflux RND transporter outer membrane channel subunit AdeK [K18139]
- I8T81_04340: efflux transporter outer membrane subunit [K18139]
- I8T81_16150: efflux transporter outer membrane subunit [K18139]
- I8T81_09555: ABC transporter substrate-binding protein [K02035]
- I8T81_09675: ABC transporter substrate-binding protein [K02035]
- I8T81_10590: ABC transporter substrate-binding protein [K02035]
- I8T81_09670: ABC transporter permease [K02033]
- I8T81_10580: ABC transporter permease [K02033]
- I8T81_09665: ABC transporter permease [K02034]
- I8T81_10575: ABC transporter permease [K02034]
- I8T81_09660: ABC transporter ATP-binding protein [K02031]
- I8T81_10570: ABC transporter ATP-binding protein [K02031]
- yidC (I8T81_18835): membrane protein insertase YidC [K03217]
- secE (I8T81_17335): preprotein translocase subunit SecE [K03073]
- secG (I8T81_17100): preprotein translocase subunit SecG [K03075]
- secY (I8T81_02340): preprotein translocase subunit SecY [K03076]
- yajC (I8T81_02900): preprotein translocase subunit YajC [K03210]
- secA (I8T81_03195): preprotein translocase subunit SecA [K03070; EC 7.4.2.8]
- ftsY (I8T81_08080): signal recognition particle-docking protein FtsY [K03110]
- secB (I8T81_16185): protein-export chaperone SecB [K03071]
- ffh (I8T81_15055): signal recognition particle protein [K03106; EC 3.6.5.4]
- I8T81_07530: phospholipase C, phosphocholine-specific [K01114; EC 3.1.4.3]
- I8T81_18540: phospholipase C, phosphocholine-specific [K01114; EC 3.1.4.3]
- I8T81_04085: BapA prefix-like domain-containing protein

Name of this pathway: Quorum sensing - Acinetobacter seifertii
KEGG pathway asei02024
Class: Cellular Processes > Cellular community - prokaryotes

Quorum sensing (QS) is a regulatory system that allows bacteria to share information about cell density and adjust gene expression accordingly. All QS bacteria produce and release chemical signal molecules called autoinducers (AIs) that increase in concentration as a function of cell density. The most commonly studied AIs belong to one of the following three categories: acylated homoserine lactones, also referred to as AI-1, used by Gram-negative bacteria; peptide signals, used by Gram-positive bacteria; and AI-2, used by both Gram-negative and Gram-positive bacteria. QS can be divided into at least 4 steps: production of AIs by the bacterial cell; release of AIs, either actively or passively, into the surrounding environment; recognition of AIs by specific receptors; and leading to changes in gene regulation once they exceed a threshold concentration. The processes controlled by QS include virulence, competence, conjugation, antibiotic production, motility, sporulation, and biofilm formation.
